Spermidine biosynthesis in Brevibacillus centrosporus

Class: Amine and polyamine biosynthesis. Proteins placed by automatic annotation (unreviewed entries).

Sub-pathway: spermidine from putrescine
Step 1 of 1: spermidine synthase (EC 2.5.1.16). Genes: speE (SAMN05518846_106110, A0A1I3UTZ1)
  S-adenosyl 3-(methylsulfanyl)propylamine + putrescine = S-methyl-5'-thioadenosine + spermidine + H(+) [RHEA:12721]
